XMP biosynthesis via de novo pathway in Ceratocystis fimbriata CBS 114723

Class: Purine metabolism. Proteins placed by automatic annotation (unreviewed entries).

Sub-pathway: XMP from IMP
Step 1 of 1: IMP dehydrogenase (EC 1.1.1.205). Genes: CFIMG_005950RA (A0A2C5WQY3)
  IMP + NAD(+) + H2O = XMP + NADH + H(+) [RHEA:11708]
